# Chloroalkane and chloroalkene degradation - Nitrososphaera viennensis
KEGG pathway nvn00625
Organism: Nitrososphaera viennensis (Prokaryotes > Archaea > Nitrososphaerota > Nitrososphaera)
The steps and any description are KEGG's general ones. This genome's genes are matched to them by orthology.
Class: Metabolism > Xenobiotics biodegradation and metabolism

## Reactions
- trans-3-Chloro-2-propene-1-ol => trans-3-Chloroallyl aldehyde. trans-3-Chloro-2-propene-1-ol + NAD+ <=> trans-3-Chloroallyl aldehyde + NADH + H+ (R05233, EC 1.1.1.1). Catalysed by alcohol dehydrogenase, propanol-preferring: adh2 (NVIE_016260), adh5 (NVIE_026080).
- cis-3-Chloro-2-propene-1-ol => cis-3-Chloroallyl aldehyde. cis-3-Chloro-2-propene-1-ol + NAD+ <=> cis-3-Chloroallyl aldehyde + NADH + H+ (R05234, EC 1.1.1.1). Catalysed by alcohol dehydrogenase, propanol-preferring: adh2, adh5.
